Organism: Sordaria macrospora k-hell. Proteins placed by automatic annotation (unreviewed entries).

Sub-pathway: (S)-dihydroorotate from bicarbonate
Step 2 of 3: aspartate carbamoyltransferase (EC 2.1.3.2); carbamoyl-phosphate synthase (glutamine-hydrolyzing) (EC 6.3.5.5); carbamoyl-phosphate synthase (ammonia) (EC 6.3.4.16); glutaminase (EC 3.5.1.2). Genes: SMAC_00930 (F7VNH6)
  carbamoyl phosphate + L-aspartate = N-carbamoyl-L-aspartate + phosphate + H(+) [RHEA:20013]
  hydrogencarbonate + L-glutamine + 2 ATP + H2O = carbamoyl phosphate + L-glutamate + 2 ADP + phosphate + 2 H(+) [RHEA:18633]
  hydrogencarbonate + NH4(+) + 2 ATP = carbamoyl phosphate + 2 ADP + phosphate + 2 H(+) [RHEA:18029]
  L-glutamine + H2O = L-glutamate + NH4(+) [RHEA:15889]

Not placed at a step:
Member: dihydroorotate oxidase (fumarate) (EC 1.3.98.1). Genes: SMAC_05569 (F7W438)
  (S)-dihydroorotate + fumarate = orotate + succinate [RHEA:30059]
Other members. Genes: SMAC_05564 (F7W433)

Pathway: UMP biosynthesis via de novo pathway (pyrimidine metabolism) in Sordaria macrospora k-hell.
